Cell cycle organisation > organellar DNA replication
Selaginella moellendorffii, MapMan bin assignment (PLAZA 5.0)

Identifier: 13.5
Parent bin: Cell cycle organisation
Child terms with annotated genes: Cell cycle organisation > organellar DNA replication > DNA polymerase (POP) (1); Cell cycle organisation > organellar DNA replication > DNA primase and helicase (TWINKLE) (1); Cell cycle organisation > organellar DNA replication > DNA gyrase complex (2); Cell cycle organisation > organellar DNA replication > type-Ia DNA topoisomerase (1); Cell cycle organisation > organellar DNA replication > single-stranded DNA (ssDNA) maintenance (3); Cell cycle organisation > organellar DNA replication > RNA primer removal (4); Cell cycle organisation > organellar DNA replication > DNA recombination (3); Cell cycle organisation > organellar DNA replication > genome stability maintenance (8)

Cell cycle organisation > organellar DNA replication > DNA polymerase (POP) (1):
- SMO356G0432

Cell cycle organisation > organellar DNA replication > DNA primase and helicase (TWINKLE) (1):
- SMO364G0389

Cell cycle organisation > organellar DNA replication > DNA gyrase complex (2):
SMO200G0101, SMO356G0312

Cell cycle organisation > organellar DNA replication > type-Ia DNA topoisomerase (1):
- SMO304G0055

Cell cycle organisation > organellar DNA replication > single-stranded DNA (ssDNA) maintenance (3):
- SMO119G0378
- SMO236G0098
- SMO340G0102

Cell cycle organisation > organellar DNA replication > RNA primer removal (4):
SMO308G0008, SMO271G0041, SMO174G0158, SMO232G0046

Cell cycle organisation > organellar DNA replication > DNA recombination (3):
- SMO351G0313
- SMO358G0157
- SMO367G0391

Cell cycle organisation > organellar DNA replication > genome stability maintenance (8):
SMO115G0196, SMO146G0024, SMO173G0029, SMO173G0061, SMO173G0075, SMO173G0086, SMO200G0115, SMO364G0324
